Gemmobacter-aquarius (paromita98/RECONSTRUCTION-OF-GENOME-SCALE-METABOLIC-MODEL): pyruvate fermentation to (R)-acetoin I
Organism: Paragemmobacter aquarius
8 reactions and 5 genes.

1. (R)-Acetoin:NAD+ oxidoreductase, EC 1.1.1.303
   NAD + (-)-acetoin ⇌ H+ + NADH + DTYL  (cytosol)
   Genes: (NZ_CP028918_1_1259392_1258472 or NZ_CP028918_1_2249050_2249970) and (NZ_CP028918_1_1260423_1259479 or NZ_CP028918_1_2247669_2248637)

2. pyruvate:pyruvate acetaldehydetransferase (decarboxylating), EC 2.2.1.6, 4.1.3.18
   H+ + 2 Pyruvate → CO2 + ALCTT  (cytosol)
   Genes: NZ_CP028918_1_1939877_1941601

3. 2-Acetolactate pyruvate-lyase (carboxylating), EC 2.2.1.6, 4.1.3.18
   ALCTT + TPP ⇌ Pyruvate + 2-Hydroxyethyl-ThPP  (cytosol)
   Genes: NZ_CP028918_1_1939877_1941601

4. pyruvate:thiamin diphosphate acetaldehydetransferase (decarboxylating), EC 2.2.1.6, 4.1.3.18
   H+ + Pyruvate + TPP → CO2 + 2-Hydroxyethyl-ThPP  (cytosol)
   Genes: NZ_CP028918_1_1939877_1941601

5. (S)-2-Aceto-2-hydroxybutanoate pyruvate-lyase (carboxylating), EC 2.2.1.6, 4.1.3.18
   2-Hydroxyethyl-ThPP + 2-Oxobutyrate ⇌ TPP + 2-Aceto-2-hydroxybutanoate  (cytosol)
   Genes: NZ_CP028918_1_1939877_1941601

6. (S)-2-Acetolactate pyruvate-lyase (carboxylating), EC 2.2.1.6, 4.1.3.18
   TPP + (2S)-2-hydroxy-2-methyl-3-oxobutanoate ⇌ Pyruvate + 2-Hydroxyethyl-ThPP  (cytosol)
   Genes: NZ_CP028918_1_1939877_1941601

7. pyruvate:2-oxobutanoate acetaldehydetransferase (decarboxylating), EC 2.2.1.6, 4.1.3.18
   H+ + Pyruvate + 2-Oxobutyrate → CO2 + 2-Aceto-2-hydroxybutanoate  (cytosol)
   Genes: NZ_CP028918_1_1939877_1941601

8. pyruvate:pyruvate acetaldehydetransferase (decarboxylating), EC 2.2.1.6, 4.1.3.18
   H+ + 2 Pyruvate → CO2 + (2S)-2-hydroxy-2-methyl-3-oxobutanoate  (cytosol)
   Genes: NZ_CP028918_1_1939877_1941601